A KEGG organism pathway
Organism: Janthinobacterium agaricidamnosum (Prokaryotes > Bacteria > Betaproteobacteria > Janthinobacterium)
Projected from a reference pathway through KEGG orthologs, so not all of it need apply to this organism.

[Genes]
* recJ (GJA_2181): single-stranded-DNA-specific exonuclease RecJ [K07462; EC 3.1.-.-]
* ssb (GJA_133): single-strand binding family protein [K03111]
* recO (GJA_1629): DNA repair protein RecO [K03584]
* recR (GJA_3791): recombination protein RecR [K06187]
* recA (GJA_511): protein RecA [K03553]
* polA (GJA_4565): DNA polymerase I family protein [K02335; EC 2.7.7.7]
* ruvA (GJA_4589): holliday junction DNA helicase RuvA [K03550]
* ruvB (GJA_4588): holliday junction DNA helicase RuvB [K03551; EC 5.6.2.4]
* ruvC (GJA_4590): crossover junction endodeoxyribonuclease RuvC [K01159; EC 3.1.21.10]
* recG (GJA_292): ATP-dependent DNA helicase RecG [K03655; EC 5.6.2.4]
* recB (GJA_1881): exodeoxyribonuclease V, beta subunit [K03582; EC 3.1.11.5]
* recC (GJA_1880): exodeoxyribonuclease V, gamma subunit [K03583; EC 3.1.11.5]
* recD (GJA_1882): exodeoxyribonuclease V, alpha subunit [K03581; EC 3.1.11.5]
* dnaE (GJA_949): DNA polymerase III subunit alpha [K02337; EC 2.7.7.7]
* dnaN (GJA_221): DNA polymerase III, beta subunit [K02338; EC 2.7.7.7]
* dnaX (GJA_3794): DNA polymerase III, subunits gamma and tau [K02343; EC 2.7.7.7]
* holA (GJA_406): DNA polymerase III, delta subunit [K02340; EC 2.7.7.7]
* holB (GJA_2443): DNA polymerase III, delta' subunit [K02341; EC 2.7.7.7]
* dnaQ (GJA_2269): DNA polymerase III, epsilon subunit [K02342; EC 2.7.7.7]
* GJA_2699: exonuclease, DNA polymerase III, epsilon subunit family domain protein [K02342; EC 2.7.7.7]
* GJA_1096: DNA polymerase III chi subunit, HolC family protein [K02339; EC 2.7.7.7]
* priA (GJA_90): primosomal protein N' [K04066; EC 5.6.2.4]
* priB (GJA_3599): putative primosomal replication protein n [K02686]

Name of this pathway: Homologous recombination - Janthinobacterium agaricidamnosum
KEGG pathway jag03440
Class: Genetic Information Processing > Replication and repair
